A KEGG organism pathway
Organism: Anaerococcus obesiensis (Prokaryotes > Bacteria > other Bacillota > Anaerococcus)
Projected from a reference pathway through KEGG orthologs, so not all of it need apply to this organism.

Reactions
- di-trans,poly-cis-Undecaprenyl diphosphate => di-trans,poly-cis-Undecaprenyl phosphate. di-trans,poly-cis-Undecaprenyl diphosphate + H2O <=> di-trans,poly-cis-Undecaprenyl phosphate + Orthophosphate (R05627, EC 3.6.1.27). Catalysed by undecaprenyl-diphosphatase: I6H46_03725; undecaprenyl-diphosphatase: I6H46_06720.
- D-Alanine + (DAG)1 (Glc)2 (GlcNAc)1 (Gro)2 (*)1 (P)2 => (Ala)1 (DAG)1 (Glc)2 (GlcNAc)1 (Gro)2 (*)1 (P)2. ATP + D-Alanine + G13185 <=> AMP + Diphosphate + G13186 (R12812, EC 6.1.1.13). Catalysed by D-alanine--poly(phosphoribitol) ligase subunit 1: I6H46_06390, I6H46_06395.
- D-Alanine + (DAG)1 (Gal)2 (Glc)1 (Gro)2 (*)1 (P)2 => (Ala)1 (DAG)1 (Gal)2 (Glc)1 (Gro)2 (*)1 (P)2. ATP + D-Alanine + G13192 <=> AMP + Diphosphate + G13193 (R12904, EC 6.1.1.13). Catalysed by D-alanine--poly(phosphoribitol) ligase subunit 1: I6H46_06390, I6H46_06395.
- D-Alanine + alpha-Glycosylated WTA => (Ala)1 (Glc)1 (GlcNAc)1 (Gro)2 (ManNAc)1 (*)1 (P)2 (PP-Und)1. ATP + D-Alanine + alpha-Glycosylated WTA <=> AMP + Diphosphate + G13180 (R12863, EC 6.1.1.13). Catalysed by D-alanine--poly(phosphoribitol) ligase subunit 1: I6H46_06390, I6H46_06395.
- D-Alanine + beta-Glycosylated WTA => (Ala)1 (Glc)1 (GlcNAc)1 (Gro)1 (ManNAc)1 (Rib-ol)2 (*)1 (P)3 (PP-Und)1. ATP + D-Alanine + beta-Glycosylated WTA <=> AMP + Diphosphate + G13171 (R12867, EC 6.1.1.13). Catalysed by D-alanine--poly(phosphoribitol) ligase subunit 1: I6H46_06390, I6H46_06395.
- D-Alanine + alpha-O-GlcNAcylated WTA => (Ala)1 (GlcNAc)2 (Gro)2 (ManNAc)1 (Rib-ol)1 (*)1 (P)3 (PP-Und)1. ATP + D-Alanine + alpha-O-GlcNAcylated WTA <=> AMP + Diphosphate + G13175 (R12871, EC 6.1.1.13). Catalysed by D-alanine--poly(phosphoribitol) ligase subunit 1: I6H46_06390, I6H46_06395.
- D-Alanine + beta-O-GlcNAcylated WTA => (Ala)1 (GlcNAc)2 (Gro)2 (ManNAc)1 (Rib-ol)1 (*)1 (P)3 (PP-Und)1. ATP + D-Alanine + beta-O-GlcNAcylated WTA <=> AMP + Diphosphate + G13177 (R12873, EC 6.1.1.13). Catalysed by D-alanine--poly(phosphoribitol) ligase subunit 1: I6H46_06390, I6H46_06395.
- D-Alanine + (GlcNAc)2 (Gro)2 (ManNAc)1 (Rib-ol)1 (*)1 (P)3 (PP-Und)1 => (Ala)1 (GlcNAc)2 (Gro)2 (ManNAc)1 (Rib-ol)1 (*)1 (P)3 (PP-Und)1. ATP + D-Alanine + G13178 <=> AMP + Diphosphate + G13179 (R12875, EC 6.1.1.13). Catalysed by D-alanine--poly(phosphoribitol) ligase subunit 1: I6H46_06390, I6H46_06395.
- UDP-D-glucose + 1,2-Diacyl-sn-glycerol => alpha-Glc-DAG. UDP-D-glucose + 1,2-Diacyl-sn-glycerol <=> UDP + alpha-Glc-DAG (R12902, EC 2.4.1.337). Catalysed by 1,2-diacylglycerol 3-alpha-glucosyltransferase: I6H46_03390.

Other genes on the map
- I6H46_01105: LCP family protein [K01005; EC 2.7.8.-]
- I6H46_02220: LCP family protein [K01005; EC 2.7.8.-]
- I6H46_09175: LCP family protein [K01005; EC 2.7.8.-]

The pathway described above: Teichoic acid biosynthesis - Anaerococcus obesiensis
KEGG pathway aob00552
Class: Metabolism > Glycan biosynthesis and metabolism
